Organism: Solanum lycopersicum
Source: MapMan bin assignment (MapMan store resource 539)

Genes assigned to this bin (1):
- LOC543912 (aminodeoxychorismate synthase/glutamine amidotransferase)

MapMan bin: Coenzyme metabolism > tetrahydrofolate metabolism > p-aminobenzoate biosynthesis > aminodeoxychorismate synthase
Identifier: 7.5.1.1
Parent bin: Coenzyme metabolism > tetrahydrofolate metabolism > p-aminobenzoate biosynthesis
